Carbohydrate metabolism > nucleotide sugar biosynthesis > UDP-N-acetylglucosamine biosynthesis > salvage biosynthesis
Malus domestica, MapMan bin assignment (PLAZA 5.0)

Identifier: 3.13.9.2
Parent bin: Carbohydrate metabolism > nucleotide sugar biosynthesis > UDP-N-acetylglucosamine biosynthesis
Child terms with annotated genes: Carbohydrate metabolism > nucleotide sugar biosynthesis > UDP-N-acetylglucosamine biosynthesis > salvage biosynthesis > N-acetylglucosamine kinase (2)

Carbohydrate metabolism > nucleotide sugar biosynthesis > UDP-N-acetylglucosamine biosynthesis > salvage biosynthesis > N-acetylglucosamine kinase (2):
- MD09G1144800
- MD17G1131300
